Grk6
Organism: Rattus norvegicus (translated from human by orthology)
Modification: phosphorylation

Substrates and sites (the sources may list a subunit or partner of the modifying enzyme):
Bdkrb2: Ser371 [HPRD, KEA, PhosphoSite, SIGNOR, phosphoELM; PMID 11517230]; Ser378 [HPRD, KEA, PhosphoSite, SIGNOR, dbPTM, phosphoELM; PMID 11517230]; Ser380 [HPRD, KEA, PhosphoSite, SIGNOR, dbPTM, phosphoELM; PMID 11517230]
Chrm2: Ser232 [PhosphoSite, phosphoELM]; Ser234 [PhosphoSite, phosphoELM]; Thr271 [PhosphoSite, phosphoELM]; Ser282 [PhosphoSite, phosphoELM]; Ser283 [PhosphoSite, phosphoELM]; Ser286 [PhosphoSite, phosphoELM]; Thr287 [PhosphoSite, phosphoELM]; Ser288 [PhosphoSite, phosphoELM]; Ser290 [PhosphoSite, phosphoELM]; Ser294 [PhosphoSite, phosphoELM]; Thr302 [PhosphoSite, phosphoELM]; Thr307 [PhosphoSite, phosphoELM]; Ser309 [PhosphoSite, phosphoELM]; Thr310 [PhosphoSite, phosphoELM]; Ser311 [PhosphoSite, phosphoELM]
Cxcr4: Ser327 [PhosphoSite, dbPTM; PMID 19116316, 20048153]; Ser341 [PhosphoSite, REACH, RLIMS-P, dbPTM; PMID 20048153, 32764981, 33249087]
Grk6: Ser484 [HPRD, KEA, PhosphoSite, SIGNOR, phosphoELM; PMID 10334944, 18669648, 18691976, 17081983]; Thr485 [HPRD, KEA, PhosphoSite, RLIMS-P, SIGNOR, phosphoELM; PMID 10334944, 18669648, 17081983]
Mc4r: Thr312 [HPRD, PhosphoSite, phosphoELM]
Nherf1: Ser287 [HPRD, KEA, PhosphoSite, SIGNOR, phosphoELM; PMID 15302935, 18088087, 18452278, 18669648, 19413330, 19664995, 20166139, 10446210]
Ocln: Ser472 [PhosphoSite]
Snca: Ser9 [HPRD, KEA; PMID 10852916]